Fluorobenzoate degradation - Streptomyces pluripotens
KEGG pathway splu00364
Organism: Streptomyces pluripotens (Prokaryotes > Bacteria > Actinomycetota > Streptomyces)
The steps and any description are KEGG's general ones. This genome's genes are matched to them by orthology.
Class: Metabolism > Xenobiotics biodegradation and metabolism

Reactions:
- 5-Fluoromuconolactone => 2-Maleylacetate. 5-Fluoromuconolactone + H2O <=> 2-Maleylacetate + Hydrofluoric acid (R08120, EC 3.1.1.45). Catalysed by carboxymethylenebutenolidase: LK06_019055.
- 4-Fluoromuconolactone => 2-Maleylacetate. 4-Fluoromuconolactone + H2O <=> 2-Maleylacetate + Hydrofluoric acid (R08121, EC 3.1.1.45). Catalysed by carboxymethylenebutenolidase: LK06_019055.
